Hydrogen sulfide biosynthesis in Photorhabdus stackebrandtii

Class: Sulfur metabolism. Proteins placed by automatic annotation (unreviewed entries).

Sub-pathway: sulfite from sulfate
Step 1 of 3: sulfate adenylyltransferase (EC 2.7.7.4). Genes: cysN (C5470_16865, A0A7X5QP46), cysD (C5470_16870, A0A7X5QPG5)
  sulfate + ATP + H(+) = adenosine 5'-phosphosulfate + diphosphate [RHEA:18133]
Step 2 of 3: adenylyl-sulfate kinase (EC 2.7.1.25). Genes: cysC (C5470_16860, A0A7X5QP70)
  adenosine 5'-phosphosulfate + ATP = 3'-phosphoadenylyl sulfate + ADP + H(+) [RHEA:24152]
Step 3 of 3: phosphoadenylyl-sulfate reductase (thioredoxin) (EC 1.8.4.8). Genes: cysH (C5470_16880, A0A7X5QPI8)
  [thioredoxin]-disulfide + sulfite + adenosine 3',5'-bisphosphate + 2 H(+) = [thioredoxin]-dithiol + 3'-phosphoadenylyl sulfate [RHEA:11724]

Sub-pathway: hydrogen sulfide from sulfite (NADPH route)
Step 1 of 1: assimilatory sulfite reductase (NADPH) (EC 1.8.1.2). Genes: cysI (C5470_16885, A0A7X5QP74), cysJ (C5470_16890, A0A7X5TLF1)
  hydrogen sulfide + 3 NADP(+) + 3 H2O = sulfite + 3 NADPH + 4 H(+) [RHEA:13801]
